Organism: Trifolium pratense
Source: MapMan bin assignment (PLAZA 5.0)

Genes assigned to this bin (1):
- TPR.G20819

MapMan bin: Coenzyme metabolism > phylloquinone biosynthesis > 1,4-dihydroxy-2-naphthoyl-CoA synthase (MenB/DHNS)
Identifier: 7.14.5
Parent bin: Coenzyme metabolism > phylloquinone biosynthesis
